Protoheme biosynthesis in Moesziomyces antarcticus

Class: Porphyrin-containing compound metabolism. Proteins placed by automatic annotation (unreviewed entries).

Other members. Genes: PAN0_009c3861 (A0A081CG47), PSANT_04347 (A0A5C3FT30)
